A KEGG organism pathway
Organism: Thermus thermophilus HB27 (Prokaryotes > Bacteria > Deinococcota > Thermus)
Derived from the reference map by orthology, which does not show that the pathway is active here.

Genes:
- TT_C1610: enolase [K01689; EC 4.2.1.11]
- TT_C0774: polynucleotide phosphorylase [K00962; EC 2.7.7.8]
- TT_C0554: exoribonuclease II [K12573; EC 3.1.13.1]
- TT_C1895: heat resistant RNA dependent ATPase [K05592; EC 5.6.2.7]
- TT_P0128: hypothetical protein [K03654; EC 5.6.2.4]
- TT_C0700: transcription termination factor rho [K03628]
- TT_C1465: hydrolase (HD superfamily) [K18682; EC 3.1.-.-]
- TT_C0775: metal dependent hydrolase [K12574; EC 3.1.-.-]
- TT_C1597: 6-phosphofructokinase isozyme 1 [K00850; EC 2.7.1.11]
- dnaK (TT_C1127): chaperone protein dnaK [K04043]
- groE (TT_C1714): 60 kDa chaperonin groEL [K04077; EC 5.6.1.7]
- TT_C0637: polyphosphate kinase [K00937; EC 2.7.4.1]
- TT_C0556: poly(A) polymerase/tRNA nucleotidyl transferase [K00974; EC 2.7.7.72, 3.1.3.-, 3.1.4.-]

This pathway is RNA degradation - Thermus thermophilus HB27.
KEGG pathway tth03018
Class: Genetic Information Processing > Folding, sorting and degradation
